Organism: Desulfurivibrio alkaliphilus AHT 2. Proteins placed by automatic annotation (unreviewed entries).

Sub-pathway: L-tryptophan from chorismate
Step 1 of 5: anthranilate synthase (EC 4.1.3.27). Genes: trpE (DaAHT2_0447, D6YZZ6)
  chorismate + L-glutamine = anthranilate + pyruvate + L-glutamate + H(+) [RHEA:21732]
Step 2 of 5: anthranilate phosphoribosyltransferase (EC 2.4.2.18). Genes: trpD (DaAHT2_0449, D6YZZ8)
  N-(5-phospho-beta-D-ribosyl)anthranilate + diphosphate = 5-phospho-alpha-D-ribose 1-diphosphate + anthranilate [RHEA:11768]
Step 3 of 5: phosphoribosylanthranilate isomerase (EC 5.3.1.24). Genes: trpF (DaAHT2_0451, D6Z000)
  N-(5-phospho-beta-D-ribosyl)anthranilate = 1-(2-carboxyphenylamino)-1-deoxy-D-ribulose 5-phosphate [RHEA:21540]
Step 4 of 5: indole-3-glycerol-phosphate synthase (EC 4.1.1.48). Genes: trpC (DaAHT2_0450, D6YZZ9)
  1-(2-carboxyphenylamino)-1-deoxy-D-ribulose 5-phosphate + H(+) = (1S,2R)-1-C-(indol-3-yl)glycerol 3-phosphate + CO2 + H2O [RHEA:23476]
Step 5 of 5: tryptophan synthase (EC 4.2.1.20). Genes: trpB (DaAHT2_0908, D6Z237), trpB (DaAHT2_1365, D6Z3D5), trpA (DaAHT2_1366, D6Z3D6)
  (1S,2R)-1-C-(indol-3-yl)glycerol 3-phosphate + L-serine = D-glyceraldehyde 3-phosphate + L-tryptophan + H2O [RHEA:10532]

Pathway: L-tryptophan biosynthesis (amino-acid biosynthesis) in Desulfurivibrio alkaliphilus AHT 2.
